superpathway of glyoxylate cycle and fatty acid degradation

Organism: Helianthus annuus
Source: SunflowerCyc enzyme list, placed on PMN pathways by enzyme name (computationally predicted pathway/genome database)

Identifier: PWY-561
Pathway class: Generation of Precursor Metabolites and Energy
Sub-pathways: glyoxylate cycle; fatty acid β-oxidation II (peroxisome)
Linked pathways: phosphoenolpyruvate -> gluconeogenesis I
Evidence in the reference record: computational

Summary (from the reference record of this pathway):
General Information: This superpathway links the conversion of fatty acids to carbohydrates. The conversion via glyoxylate cycle has been studied primarily in oil seed plants such as castor bean, peanut, sunflower, oilseed rape and the model plant Arabidopsis thaliana where lipids rather than carbohydrates are the major seed storage reserve. In this process fatty acids are converted to soluble carbohydrates, normally sucrose, which is subsequently translocated from lipid storage cells such as seed endosperm to growing seedlings. In some oilseed plants, such as Arabidopsis, which store lipids mainly in cotyledons of embryo instead of in endosperms, the conversion of lipids to sucrose for translocation is less significant. Some evidence suggests that stored lipids are involved in respiration by filling in the TCA cycle with intermediate products of the glyoxylate cycle [PMID 11173291]. At the onset of seed germination, lipids are broken down to fatty acids in the lipid bodies. The derived fatty acids then enter the glyoxysomes, which are specialized form of peroxisomes only present temporarily during seed germination. Within the glyoxysomes, fatty acids are broken down to Acetyl-CoA through fatty acid β-oxidation II (core pathway). Acetyl-CoA then enters the glyoxylate cycle. The net result of the glyoxylate cycle is the conversion of two molecules of acetyl-CoA to one succinate molecule. Succinate is believed to diffuse out of the glyoxysome and is converted to malate in the mitochondrion by sharing some same reactions of the TCA cycle. In the cytosol, malate is further converted to oxaloacetate and enters the gluconeogenesis pathway to produce glucose and ultimately sucrose.

Steps:
1. fumarate + H2O <=> (S)-malate (EC 4.2.1.2; FUMHYDR-RXN)
   enzyme: fumarase C, encoded by HanXRQChr04g0114721, HanXRQChr06g0167721, HanXRQChr06g0177421
   follows step 13
[fatty acid β-oxidation II (peroxisome)]
2. a 2,3,4-saturated fatty acid + coenzyme A + ATP => a 2,3,4-saturated fatty acyl CoA + diphosphate + AMP (EC 6.2.1; ACYLCOASYN-RXN)
   no enzyme is linked to this step in the database
3. a 2,3,4-saturated fatty acyl CoA + dioxygen => a (2E)-2-enoyl-CoA + hydrogen peroxide (EC 1.3.3.6; RXN-11026)
   enzyme: acyl-CoA oxidase, encoded by HanXRQChr10g0306311, HanXRQChr16g0501091, HanXRQChr16g0500021, HanXRQChr16g0505851, HanXRQChr16g0526381, HanXRQChr16g0526411, HanXRQChr04g0099171, HanXRQChr05g0148551, HanXRQChr17g0565261, HanXRQChr17g0565241, HanXRQChr11g0331731, HanXRQChr08g0227741
4. a (2E)-2-enoyl-CoA + H2O <=> a 2,3,4-saturated (3S)-3-hydroxyacyl-CoA (EC 4.2.1.17; ENOYL-COA-HYDRAT-RXN)
   enzyme: enoyl-CoA hydratase, encoded by HanXRQChr10g0308591, HanXRQChr10g0318651, HanXRQChr16g0508981, HanXRQChr07g0204021, HanXRQChr09g0262831, HanXRQChr13g0418991, HanXRQChr13g0387281, HanXRQChr13g0420031, HanXRQChr13g0419031, HanXRQChr12g0355031, HanXRQChr14g0426961, HanXRQChr01g0017631, HanXRQChr17g0567711, HanXRQChr17g0557371, HanXRQChr06g0184171, HanXRQChr03g0089421, HanXRQChr03g0089451, HanXRQChr03g0061501, HanXRQChr03g0069041, HanXRQChr11g0346111, HanXRQChr10g0308341, HanXRQChr10g0308301
5. a 2,3,4-saturated (3S)-3-hydroxyacyl-CoA + NAD+ <=> a 2,3,4-saturated 3-oxoacyl-CoA + NADH + H+ (EC 1.1.1.35; OHACYL-COA-DEHYDROG-RXN)
   enzyme: 3-hydroxyacyl-CoA dehydrogenase, encoded by HanXRQChr10g0318651, HanXRQChr16g0508981, HanXRQChr07g0204021, HanXRQChr09g0262831, HanXRQChr05g0150871, HanXRQChr13g0418991, HanXRQChr13g0387281, HanXRQChr13g0420031, HanXRQChr13g0419031, HanXRQChr12g0355031, HanXRQChr14g0426961, HanXRQChr17g0557371, HanXRQChr06g0184171, HanXRQChr03g0089421, HanXRQChr03g0089451, HanXRQChr03g0061501, HanXRQChr11g0346111
6. a 2,3,4-saturated 3-oxoacyl-CoA + coenzyme A => a 2,3,4-saturated fatty acyl CoA + acetyl-CoA (EC 2.3.1.16; KETOACYLCOATHIOL-RXN)
   enzyme: Acetyl-CoA C-acyltransferase, encoded by HanXRQChr01g0014711, HanXRQChr02g0059581
[glyoxylate cycle]
7. acetyl-CoA + H2O + oxaloacetate => citrate + coenzyme A + H+ (EC 2.3.3.3, 2.3.3.16, 2.3.3.1; CITSYN-RXN)
   enzyme: citrate synthase, encoded by HanXRQChr16g0520361, HanXRQChr13g0386841, HanXRQChr12g0367491, HanXRQChr01g0018081
   follows step 12
8. citrate <=> cis-aconitate + H2O (EC 4.2.1.3; ACONITATEDEHYDR-RXN)
   enzyme: aconitase, encoded by HanXRQChr04g0127591, HanXRQChr04g0127581, HanXRQChr09g0262821, HanXRQChr05g0134371, HanXRQChr05g0130111, HanXRQChr17g0537981, HanXRQChr03g0080581, HanXRQChr03g0087801, HanXRQChr03g0076471, HanXRQChr03g0069451, HanXRQChr02g0052231
9. cis-aconitate + H2O <=> D-threo-isocitrate (EC 4.2.1.3; ACONITATEHYDR-RXN)
   enzyme: aconitase, encoded by HanXRQChr04g0127591, HanXRQChr04g0127581, HanXRQChr09g0262821, HanXRQChr05g0134371, HanXRQChr05g0130111, HanXRQChr17g0537981, HanXRQChr03g0080581, HanXRQChr03g0087801, HanXRQChr03g0076471, HanXRQChr03g0069451, HanXRQChr02g0052231
10. D-threo-isocitrate => glyoxylate + succinate (EC 4.1.3.1; ISOCIT-CLEAV-RXN)
   enzyme: isocitrate lyase, encoded by HanXRQChr04g0110581
11. acetyl-CoA + H2O + glyoxylate => H+ + (S)-malate + coenzyme A (EC 2.3.3.9; MALSYN-RXN)
   enzyme: malate synthase A, encoded by HanXRQChr05g0154041
12. (S)-malate + NAD+ <=> oxaloacetate + NADH + H+ (EC 1.1.1.37; MALATE-DEH-RXN)
   enzyme: malate dehydrogenase, encoded by HanXRQChr16g0519291, HanXRQChr16g0500961, HanXRQChr16g0509531, HanXRQChr04g0095881, HanXRQChr04g0099471, HanXRQChr04g0099401, HanXRQChr09g0275721, HanXRQChr09g0270821, HanXRQChr05g0138441, HanXRQChr13g0421951, HanXRQChr13g0410501, HanXRQChr13g0402171, HanXRQChr12g0373491, HanXRQChr12g0368891, HanXRQChr12g0358151, HanXRQChr12g0377171, HanXRQChr14g0445181, HanXRQChr17g0555251, HanXRQChr17g0563231, HanXRQChr03g0091431, HanXRQChr02g0043601, HanXRQChr02g0032241, HanXRQChr08g0218231, HanXRQChr08g0234441, HanXRQChr10g0304821
13. an electron-transfer quinone + succinate [in] <=> an electron-transfer quinol + fumarate [in] (EC 1.3.5.1; RXN-14971; location: inner membrane (sensu Gram-negative Bacteria))
   enzyme: succinate dehydrogenase, encoded by HanXRQChr16g0506281, HanXRQChr16g0503551, HanXRQChr16g0515951, HanXRQChr16g0530311, HanXRQChr16g0527511, HanXRQChr04g0103551, HanXRQChr09g0271731, HanXRQChr09g0255741, HanXRQChr09g0261451, HanXRQChr05g0163331, HanXRQChr13g0414071, HanXRQChr01g0004171, HanXRQChr06g0166891, HanXRQChr15g0487121, HanXRQChr02g0037401, HanXRQChr10g0284951
   follows step 10
14. oxaloacetate + ATP <=> CO2 + phosphoenolpyruvate + ADP (EC 4.1.1.49; PEPCARBOXYKIN-RXN)
   enzyme: phosphoenolpyruvate carboxykinase (ATP), encoded by HanXRQChr05g0163651, HanXRQChr14g0447051, HanXRQChr14g0455181, HanXRQChr10g0301811
   follows step 12

Genes (102): HanXRQChr04g0114721, HanXRQChr06g0167721, HanXRQChr06g0177421, HanXRQChr10g0306311, HanXRQChr16g0501091, HanXRQChr16g0500021, HanXRQChr16g0505851, HanXRQChr16g0526381, HanXRQChr16g0526411, HanXRQChr04g0099171, HanXRQChr05g0148551, HanXRQChr17g0565261, HanXRQChr17g0565241, HanXRQChr11g0331731, HanXRQChr08g0227741, HanXRQChr10g0308591, HanXRQChr10g0318651, HanXRQChr16g0508981, HanXRQChr07g0204021, HanXRQChr09g0262831, HanXRQChr13g0418991, HanXRQChr13g0387281, HanXRQChr13g0420031, HanXRQChr13g0419031, HanXRQChr12g0355031, HanXRQChr14g0426961, HanXRQChr01g0017631, HanXRQChr17g0567711, HanXRQChr17g0557371, HanXRQChr06g0184171, HanXRQChr03g0089421, HanXRQChr03g0089451, HanXRQChr03g0061501, HanXRQChr03g0069041, HanXRQChr11g0346111, HanXRQChr10g0308341, HanXRQChr10g0308301, HanXRQChr05g0150871, HanXRQChr01g0014711, HanXRQChr02g0059581, HanXRQChr16g0520361, HanXRQChr13g0386841, HanXRQChr12g0367491, HanXRQChr01g0018081, HanXRQChr04g0127591, HanXRQChr04g0127581, HanXRQChr09g0262821, HanXRQChr05g0134371, HanXRQChr05g0130111, HanXRQChr17g0537981, HanXRQChr03g0080581, HanXRQChr03g0087801, HanXRQChr03g0076471, HanXRQChr03g0069451, HanXRQChr02g0052231, HanXRQChr04g0110581, HanXRQChr05g0154041, HanXRQChr16g0519291, HanXRQChr16g0500961, HanXRQChr16g0509531, HanXRQChr04g0095881, HanXRQChr04g0099471, HanXRQChr04g0099401, HanXRQChr09g0275721, HanXRQChr09g0270821, HanXRQChr05g0138441, HanXRQChr13g0421951, HanXRQChr13g0410501, HanXRQChr13g0402171, HanXRQChr12g0373491, HanXRQChr12g0368891, HanXRQChr12g0358151, HanXRQChr12g0377171, HanXRQChr14g0445181, HanXRQChr17g0555251, HanXRQChr17g0563231, HanXRQChr03g0091431, HanXRQChr02g0043601, HanXRQChr02g0032241, HanXRQChr08g0218231, HanXRQChr08g0234441, HanXRQChr10g0304821, HanXRQChr16g0506281, HanXRQChr16g0503551, HanXRQChr16g0515951, HanXRQChr16g0530311, HanXRQChr16g0527511, HanXRQChr04g0103551, HanXRQChr09g0271731, HanXRQChr09g0255741, HanXRQChr09g0261451, HanXRQChr05g0163331, HanXRQChr13g0414071, HanXRQChr01g0004171, HanXRQChr06g0166891, HanXRQChr15g0487121, HanXRQChr02g0037401, HanXRQChr10g0284951, HanXRQChr05g0163651, HanXRQChr14g0447051, HanXRQChr14g0455181, HanXRQChr10g0301811
